EMBL GEMs Mycobacterium bacteremicum DSM 45578: Glycolysis / Gluconeogenesis
Organism: Mycobacterium bacteremicum DSM 45578
23 reactions and 32 genes.
The model file names no subsystems; reactions are grouped by the subsystem or pathway that their identifiers have in BiGG, VMH, KEGG or MetaCyc, so a group may be only a fragment of its pathway.

1. Alcohol dehydrogenase (ethanol, NADP), EC 1.1.1.1, 1.1.1.184, 1.1.1.2
   Ethanol + NADP+ <=> Acetaldehyde + H+ + NADPH  (cytosol)
   Genes: WP_083060569.1 or WP_083062173.1

2. Enolase, EC 4.2.1.11
   D-Glycerate 2-phosphate <=> H2O + Phosphoenolpyruvate  (cytosol)
   Genes: WP_083057966.1

3. Pyruvate kinase, EC 2.7.1.40
   ADP + H+ + Phosphoenolpyruvate => ATP + Pyruvate  (cytosol)
   Genes: WP_083061987.1

4. L-lactate dehydrogenase, EC 1.1.1.27
   L-Lactate + NAD+ <=> H+ + NADH + Pyruvate  (cytosol)
   Genes: WP_083055537.1

5. Pyruvate dehydrogenase, EC 2.3.1.12
   CoA + NAD+ + Pyruvate => Acetyl-CoA + CO2 + NADH  (cytosol)
   Genes: WP_083055744.1 and WP_083055781.1 and WP_083060359.1

6. Phosphoenolpyruvate synthase, EC 2.7.9.2
   ATP + H2O + Pyruvate => AMP + 2 H+ + Phosphoenolpyruvate + Phosphate  (cytosol)
   Genes: WP_083057182.1

7. Glycine-cleavage complex, EC 1.8.1.4
   NAD+ + Dihydrolipolprotein => H+ + NADH + Lipoylprotein  (cytosol)
   Genes: WP_083061314.1

8. Hexokinase (D-glucose:ATP), EC 2.7.1.2
   ATP + D-Glucose => ADP + D-Glucose 6-phosphate + H+  (cytosol)
   Genes: WP_083055503.1 or WP_083058114.1 or WP_083058703.1

9. Glucose-6-phosphate isomerase, EC 5.3.1.9
   D-Glucose 6-phosphate <=> D-Fructose 6-phosphate  (cytosol)
   Genes: WP_083058099.1

10. Phosphofructokinase, EC 2.7.1.11
   ATP + D-Fructose 6-phosphate => ADP + D-Fructose 1,6-bisphosphate + H+  (cytosol)
   Genes: WP_083061453.1

11. Fructose-bisphosphate aldolase, EC 4.1.2.13
   D-Fructose 1,6-bisphosphate <=> Dihydroxyacetone phosphate + Glyceraldehyde 3-phosphate  (cytosol)
   Genes: WP_083062116.1

12. Triose-phosphate isomerase, EC 5.3.1.1
   Dihydroxyacetone phosphate <=> Glyceraldehyde 3-phosphate  (cytosol)
   Genes: WP_083061621.1

13. Glyceraldehyde-3-phosphate dehydrogenase, EC 1.2.1.59
   Glyceraldehyde 3-phosphate + NAD+ + Phosphate <=> 3-Phospho-D-glyceroyl phosphate + H+ + NADH  (cytosol)
   Genes: WP_083061623.1

14. Phosphoglycerate kinase, EC 2.7.2.3
   3-Phospho-D-glycerate + ATP <=> 3-Phospho-D-glyceroyl phosphate + ADP  (cytosol)
   Genes: WP_083061622.1

15. Fructose-bisphosphatase, EC 3.1.3.11
   D-Fructose 1,6-bisphosphate + H2O => D-Fructose 6-phosphate + Phosphate  (cytosol)
   Genes: WP_036461797.1

16. PEPCK re, EC 4.1.1.32
   GTP + Oxaloacetate => CO2 + GDP + Phosphoenolpyruvate  (cytosol)
   Genes: WP_083062032.1

17. Phosphoglycerate mutase, EC 5.4.2.12
   D-Glycerate 2-phosphate <=> 3-Phospho-D-glycerate  (cytosol)
   Genes: WP_083054718.1 or WP_083056050.1 or WP_083060632.1 or WP_083061254.1 or WP_083061440.1 or WP_083061822.1

18. 1,4-alpha-glucan branching enzyme (glycogen -> bglycogen), EC 2.4.1.18
   Glycogen => Branching glycogen  (cytosol)
   Genes: WP_083057586.1

19. Glycogen phosphorylase, EC 2.4.1.1
   Branching glycogen + Phosphate => D-Glucose 1-phosphate  (cytosol)
   Genes: WP_083060127.1

20. Glucose-1-phosphate adenylyltransferase, EC 2.7.7.27
   ATP + D-Glucose 1-phosphate + H+ => ADPglucose + Diphosphate  (cytosol)
   Genes: WP_083060374.1

21. Glycogen synthase (ADPGlc), EC 2.4.1.21
   ADPglucose => ADP + Glycogen + H+  (cytosol)

22. Glycogen phosphorylase
   Glycogen + Phosphate => D-Glucose 1-phosphate  (cytosol)
   Genes: WP_083057586.1 or WP_083057589.1 or WP_083060127.1

23. Glycogen debranching enzyme (bglycogen -> glycogen), EC 2.4.1.18
   Branching glycogen => Glycogen  (cytosol)
   Genes: WP_083056289.1

Genes: WP_083060569.1, WP_083062173.1, WP_083057966.1, WP_083062116.1, WP_036461797.1, WP_083061623.1, WP_083061314.1, WP_083057586.1, WP_083057589.1, WP_083060127.1, WP_083056289.1, WP_083060374.1, WP_083055503.1, WP_083058114.1, WP_083058703.1, WP_083055537.1, WP_083055744.1, WP_083055781.1, WP_083060359.1, WP_083062032.1, WP_083061453.1, WP_083058099.1, WP_083061622.1, WP_083054718.1, WP_083056050.1, WP_083060632.1, WP_083061254.1, WP_083061440.1, WP_083061822.1, WP_083057182.1, WP_083061987.1, WP_083061621.1